daphnetin modification

Organism: Ricinus communis
Source: CastorbeanCyc enzyme list, placed on PMN pathways by enzyme name (computationally predicted pathway/genome database)

Reaction steps:
1. daphnetin + D-glucopyranose => daphnetin-8-glucoside + H2O (EC 2.4.1.-; RXN-13454)
   no enzyme is linked to this step in the database
2. UDP-α-D-glucose + daphnetin => UDP + 4-O- β -D-glucosyl-daphnetin + H+ (EC 2.4.1.126; RXN-13450)
   no enzyme is linked to this step in the database
3. S-adenosyl-L-methionine + daphnetin => S-adenosyl-L-homocysteine + 7-hydroxy-8-methoxycoumarin + H+ (EC 2.1.1.-; RXN-13448)
   no enzyme is linked to this step in the database
4. UDP-α-D-glucose + daphnetin => UDP + 3-O-β-D-glucosyl-daphnetin + H+ (EC 2.4.1.91; RXN-13452)
   enzyme: daphnetin 3-O-glucosyltransferase, encoded by 29994.T000020, 29994.T000021, 29994.T000023, 29724.T000024, 29724.T000026

Genes (5): 29994.T000020, 29994.T000021, 29994.T000023, 29724.T000024, 29724.T000026

Identifier: PWY-7055
Pathway class: Coumarins Biosynthesis
Linked pathways: daphnetin -> daphnin interconversion
Expected taxonomic range: Spermatophyta
Expected taxonomic range: Spermatophyta
References: PMID 18487633, 12480941, 10403826

Summary (from the reference record of this pathway):
Simple hydroxylated and methoxylated coumarins are widely distributed in plants as well as in microorganisms and animals. Contrary to that the more complex coumarins (e.g. bicoumarins) are often highly specific for certain plant families with only limited knowledge about their metabolic scope or physiological functions. Among the estimated 1000 natural occurring coumarins so far only a minority could be linked to metabolic activities in plants such as growth and development processes, or acting as peroxyl radical scavengers [PMID 12480941] and defense agents. Daphnetin (7,8-dihydroxycoumarin), the aglycone of daphnin, has been first isolated and characterized in Hydrangea macrophylla and later on shown to be present in other plant families as well (e.g. ). Daphnetin has been reported to undergo a variety of metabolic modifications. Besides position specific glycosylation in ring position 3 ([PMID 18487633]), 4 (), 7 () and 8 ( () daphnetin was also the exclusive substrate for a O-methyltransferase forming 7-hydroxy-8-methoxycoumarin (hydrangetin) ([PMID 12480941]). Interestingly, daphnetin had also been reported as a protein kinase inhibitor ([PMID 10403826]). The fact that its methoxylation modulated the kinase inhibition and as a result influenced cold acclimation and photosystem II excitation pressure in rye ([PMID 12480941]) has been discussed as a hormone-like signaling event () which has not been reported for coumarins before.
